Photosynthesis > photophosphorylation > photosystem II > assembly > thylakoid biogenesis factor (CPSFL1)
Cardamine hirsuta, MapMan bin assignment (PLAZA 5.0)

Identifier: 1.1.1.3.25
Parent bin: Photosynthesis > photophosphorylation > photosystem II > assembly

Genes assigned to this bin (1):
- CARHR276860
